Pyridoxal phosphate biosynthesis in Thermoplasma acidophilum DSM 1728

Genome GCF_000195915.1 (Thermoplasmatota); 3 of 8 orthologous groups present.

- PdxB, 4-phosphoerythronate dehydrogenase (COG1052; EC 1.1.1.290): TA_RS04430 (WP_241761800.1, 304 aa)
  4-phospho-D-erythronate + NAD(+) = (R)-3-hydroxy-2-oxo-4-phosphooxybutanoate + NADH + H(+)
- SNZ1, Pyridoxal 5'-phosphate synthase subunit PdxS (COG0214; EC 4.3.3.6): TA_RS02700 (WP_010900946.1, 336 aa)
  aldehydo-D-ribose 5-phosphate + D-glyceraldehyde 3-phosphate + L-glutamine = pyridoxal 5'-phosphate + L-glutamate + phosphate + 3 H2O + H(+)
- SNZ2, Pyridoxal 5'-phosphate synthase subunit PdxT (glutamine amidotransferase) (COG0311; EC 4.3.3.6): TA_RS00050 (WP_010900436.1, 203 aa)
  aldehydo-D-ribose 5-phosphate + D-glyceraldehyde 3-phosphate + L-glutamine = pyridoxal 5'-phosphate + L-glutamate + phosphate + 3 H2O + H(+)
Not found in this genome: dxs (COG1154), pdxA (COG1995), pdxJ (COG0854), pdxK (COG2240), pdxH (COG0259)
